# Protein biosynthesis > organelle machinery > plastidial ribosome biogenesis > rRNA maturation > endoribonuclease (SOT1)

Organism: Arabidopsis thaliana
Source: MapMan bin assignment (MapMan store resource 532)

Genes assigned to this bin (1):
- AT5G46580 (pentatricopeptide (PPR) repeat-containing protein)

Identifier: 17.6.2.1.4
Parent bin: Protein biosynthesis > organelle machinery > plastidial ribosome biogenesis > rRNA maturation
